NAD metabolism in Streptococcus mutans ERR2221174
Subsystem of AGORA2 Streptococcus mutans ERR2221174, a genome-scale metabolic model of Streptococcus mutans ERR2221174, version 2.01. It holds 11 reactions and 9 genes.

- ATP + NAD+ => ADP + H+ + NADP+ in the cytosol. NAD Kinase (EC 2.7.1.23), encoded by ERR2221174.contigs.RAST.CDS.1715.
- dTTP + NAD+ => dTDP + H+ + NADP+ in the cytosol. NAD kinase (dTTP) (EC 2.7.1.23), encoded by ERR2221174.contigs.RAST.CDS.1715.
- Hydrogen peroxide + H+ + NADH => 2 H2O + NAD+ in the cytosol. NADH peroxidase, encoded by ERR2221174.contigs.RAST.CDS.1649.
- phosphate + N-Ribosylnicotinamide <=> H+ + Nicotinamide + alpha-D-Ribose 1-phosphate in the cytosol. Purine-Nucleoside Phosphorylase (EC 2.4.2.-, 2.4.2.1), encoded by (ERR2221174.contigs.RAST.CDS.1547 or ERR2221174.contigs.RAST.CDS.1549) or ERR2221174.contigs.RAST.CDS.1547.
- H2O + Nicotinamide => Nicotinate + Ammonium in the cytosol. nicotinamidase (EC 3.5.1.19), encoded by ERR2221174.contigs.RAST.CDS.215.
- H+ + Nicotinate + 5-Phospho-alpha-D-ribose 1-diphosphate => Nicotinate D-ribonucleotide + Diphosphate in the cytosol. NAPRTase (EC 2.4.2.11), encoded by ERR2221174.contigs.RAST.CDS.1200.
- ATP + H+ + Nicotinate D-ribonucleotide => Deamino-NAD+ + Diphosphate in the cytosol. Nicotinate-Nucleotide Adenylyltransferase (EC 2.7.7.1, 2.7.7.18), encoded by ERR2221174.contigs.RAST.CDS.192.
- ATP + Deamino-NAD+ + Ammonium => AMP + H+ + NAD+ + Diphosphate in the cytosol. NAD synthase (nh3) (EC 6.3.1.5, 6.3.5.1), encoded by ERR2221174.contigs.RAST.CDS.1199.
- 5,6-Dimethylbenzimidazole + Nicotinate D-ribonucleotide => N1-(5-Phospho-alpha-D-ribosyl)-5,6-dimethylbenzimidazole + H+ + Nicotinate in the cytosol. Nicotinate-nucleotide dimethylbenzimidazole phosphoribosyltransferase (EC 2.4.2.21), no gene assigned.
- H+ + Nicotinate + alpha-D-Ribose 1-phosphate <=> Nicotinate D-ribonucleoside + phosphate in the cytosol. nucleotide phosphatase (EC 2.4.2.1), encoded by ERR2221174.contigs.RAST.CDS.1547 or ERR2221174.contigs.RAST.CDS.1549.
- H2O + Nicotinate D-ribonucleotide => Nicotinate D-ribonucleoside + phosphate in the cytosol. Nicotinate D-Ribonucleotide Phosphohydrolase (EC 3.1.3.-, 3.1.3.5), encoded by ERR2221174.contigs.RAST.CDS.1563.